D-Alanine metabolism in Mycobacterium paraense
Subsystem of 767916.3 (emmamglass/ProbioticsAndWomensHealth), a genome-scale metabolic model of Mycobacterium paraense. It holds 3 reactions and 5 genes.
The model file names no subsystems; reactions are grouped by the subsystem or pathway that their identifiers have in BiGG, VMH, KEGG or MetaCyc, so a group may be only a fragment of its pathway.
Identifiers like rrs:RoseRS_2559 are KEGG genes, often of other species, which seem to stand in for this genome's matching genes.

1. ALAR (rxn38030_c), EC 5.1.1.1
   L-Alanine <-> D-Alanine  (cytosol)
   Genes: rrs:RoseRS_2559 or mmal:CKJ54_20325 or cbq:AL705_02610

2. ALAALAr (rxn38070_c), EC 6.3.2.4
   ATP + 2 D-Alanine -> ADP + Phosphate + Ala-Ala + H+  (cytosol)
   Genes: mmm:W7S_18265

3. D-Alanine:poly(ribitol phosphate) ligase (AMP-forming) (rxn06227_c), EC 6.1.1.13
   (Ribitol phosphate)n + ATP + D-Alanine <-> O-D-Alanyl-poly(ribitol phosphate) + PPi + AMP + H+  (cytosol)
   Genes: metx:A3862_01335